3-dehydroquinate biosynthesis I

Organism: Zea mays CML228
Source: MaizeGDB_E2P2_CML228 E2P2 pathway table (computationally predicted pathway/genome database)

Steps:
1. phosphoenolpyruvate + D-erythrose 4-phosphate + H2O => 3-deoxy-D-arabino-heptulosonate 7-phosphate + phosphate (EC 2.5.1.54; DAHPSYN-RXN)
   enzyme: 3-deoxy-7-phosphoheptulonate synthase, encoded by Zm00022ab017930, Zm00022ab018560, Zm00022ab027890, Zm00022ab104790, Zm00022ab110980, Zm00022ab165750, Zm00022ab201650, Zm00022ab229720, Zm00022ab288660, Zm00022ab315280, Zm00022ab315290, Zm00022ab333640, Zm00022ab365320, Zm00022ab366020, Zm00022ab404180, Zm00022ab449220
2. 3-deoxy-D-arabino-heptulosonate 7-phosphate => 3-dehydroquinate + phosphate (EC 4.2.3.4; 3-DEHYDROQUINATE-SYNTHASE-RXN)
   enzyme: 3-dehydroquinate synthase, encoded by Zm00022ab104650, Zm00022ab337920, Zm00022ab450580

Genes (19): Zm00022ab017930, Zm00022ab018560, Zm00022ab027890, Zm00022ab104790, Zm00022ab110980, Zm00022ab165750, Zm00022ab201650, Zm00022ab229720, Zm00022ab288660, Zm00022ab315280, Zm00022ab315290, Zm00022ab333640, Zm00022ab365320, Zm00022ab366020, Zm00022ab404180, Zm00022ab449220, Zm00022ab104650, Zm00022ab337920, Zm00022ab450580

Identifier: PWY-6164
Pathway class: 3-Dehydroquinate Biosynthesis
Linked pathways: D-erythrose 4-phosphate -> pentose phosphate pathway (non-oxidative branch); 3-dehydroquinate -> chorismate biosynthesis from 3-dehydroquinate; phosphoenolpyruvate -> Glycolysis
Evidence in the reference record: experimental

Summary (from the reference record of this pathway):
Chorismate is an intermediate in the synthesis of three amino acids: L-phenylalanine, L-tyrosine and L-tryptophan. In addition it is a precursor of folic acid, ubiquinone, menaquinone, and enterochelin [PMID 4200844]. Chorismate is synthesized from 3-dehydroquinate, which can be synthesized in different pathways in different organisms. In this pathway, which describes 3-dehydroquinate biosynthesis in bacteria, it is synthesized from the common central metabolism intermediate D-erythrose 4-phosphate in two steps. The pathway describes the first part of the shikimate pathway (see chorismate biosynthesis I), and is found in prokaryotes (mostly bacteria) and several eukaryotes, including ascomycete fungi, apicomplexans, plants and algae [PMID 16963634]. In Escherichia coli, the first reaction in the pathway is catalyzed by three separate enzymes, each of which is subject to feedback inhibition by one of the three amino acids that are synthesized from chorismate - L-phenylalanine, L-tyrosine and L-tryptophan. The enzyme subject to regulation by tryptophan (encoded by aroH) cannot be inhibited more than 60 percent, ensuring that sufficient enzymatic activity is present to permit synthesis of the other four metabolites synthesized from chorismate even in the presence of all three amino acids.
